Chromatin organisation > post-translational histone modification > PRC1 bifunctional histone ubiquitination and methylation reader complex > associated factors
Daucus carota, MapMan bin assignment (PLAZA 5.0)

Identifier: 12.3.6.2
Parent bin: Chromatin organisation > post-translational histone modification > PRC1 bifunctional histone ubiquitination and methylation reader complex
Child terms with annotated genes: Chromatin organisation > post-translational histone modification > PRC1 bifunctional histone ubiquitination and methylation reader complex > associated factors > methylation reader (Alfin) (12); Chromatin organisation > post-translational histone modification > PRC1 bifunctional histone ubiquitination and methylation reader complex > associated factors > regulatory protein (VAL) (6)

Chromatin organisation > post-translational histone modification > PRC1 bifunctional histone ubiquitination and methylation reader complex > associated factors > methylation reader (Alfin) (12):
DCAR_028852, DCAR_000812, DCAR_004390, DCAR_024723, DCAR_028576, DCAR_003145, DCAR_003259, DCAR_011816, DCAR_028522, DCAR_022324, DCAR_026394, DCAR_007765

Chromatin organisation > post-translational histone modification > PRC1 bifunctional histone ubiquitination and methylation reader complex > associated factors > regulatory protein (VAL) (6):
DCAR_004135, DCAR_004795, DCAR_023976, DCAR_024888, DCAR_028123, DCAR_028918
